Organism: Physcomitrium patens
Source: MapMan bin assignment (MapMan 3, cosmoss V1.6)

Genes assigned to this bin (3):
- Pp1s14_251V6.1
- Pp1s1_515V6.1
- Pp1s64_186V6.1

MapMan bin: protein > aa activation > tyrosine-tRNA ligase
Identifier: 29.1.1
Parent bin: protein > aa activation
